Lipid A biosynthesis in Winogradskyella PG-2

Genome GCF_000828715.1 (Bacteroidota); 9 of 9 orthologous groups present.

- LpxA, Acyl-[acyl carrier protein]--UDP-N-acetylglucosamine O-acyltransferase (COG1043; EC 2.3.1.129): WPG_RS15520 (WP_045474334.1, 261 aa)
- LpxC, UDP-3-O-acyl-N-acetylglucosamine deacetylase (COG0774; EC 3.5.1.108): WPG_RS15525 (WP_045474336.1, 468 aa)
- LpxD, UDP-3-O-[3-hydroxymyristoyl] glucosamine N-acyltransferase (COG1044; EC 2.3.1.191): WPG_RS15315 (WP_045474259.1, 329 aa), WPG_RS15510 (WP_045474330.1, 311 aa), WPG_RS15530 (WP_045474337.1, 342 aa)
- LpxB, Lipid A disaccharide synthetase (COG0763; EC 2.4.1.182): WPG_RS09385 (WP_045471720.1, 369 aa)
- LpxK, Tetraacyldisaccharide-1-P 4'-kinase (Lipid A 4'-kinase) (COG1663; EC 2.7.1.130): WPG_RS10070 (WP_045472066.1, 333 aa)
- KdsA, 3-deoxy-D-manno-octulosonic acid (KDO) 8-phosphate synthase (COG2877; EC 2.5.1.55): WPG_RS11645 (WP_045472779.1, 270 aa)
- KdsB, CMP-2-keto-3-deoxyoctulosonic acid synthetase (COG1212; EC 2.7.7.38): WPG_RS14310 (WP_045473925.1, 242 aa)
- KdtA, 3-deoxy-D-manno-octulosonic-acid transferase (COG1519; EC 2.4.99.12;EC 2.4.99.13): WPG_RS03825 (WP_045469571.1, 411 aa)
- LpxP, Palmitoleoyl-ACP: Kdo2-lipid-IV acyltransferase (COG1560; EC 2.3.1.242): WPG_RS13870 (WP_045473767.1, 296 aa)
